Organism: Carpinus fangiana
Source: MapMan bin assignment (PLAZA 5.0)

MIP family (33):
Cfa011316, Cfa021586, Cfa005172, Cfa017233, Cfa012734, Cfa015592, Cfa005170, Cfa001096, Cfa008610, Cfa013991, Cfa019914, Cfa013359, Cfa021512, Cfa013360, Cfa012219, Cfa001098, Cfa007555, Cfa017813, Cfa001887, Cfa007837, Cfa011445, Cfa001525, Cfa014385, Cfa017652, Cfa017552,
Cfa005254, Cfa017815, Cfa010678, Cfa001355, Cfa003911, Cfa001097, Cfa002110, Cfa021176

Anion channel (4):
Cfa012048 Cfa014366 Cfa014372 Cfa016326

Anion channel (11):
Cfa011944, Cfa018612, Cfa020031, Cfa012413, Cfa011947, Cfa009931, Cfa009933, Cfa009937, Cfa019792, Cfa010169, Cfa006130

Copper cation channel (6):
Cfa027055, Cfa011592, Cfa002978, Cfa017292, Cfa011591, Cfa015757

Magnesium cation transporter (1):
Cfa020071

MCU calcium uniporter complex (4):
Cfa011863, Cfa013116, Cfa018442, Cfa004263

Fluoride anion export channel (1):
Cfa015981

Mechanosensitive ion channel (1):
Cfa006078

VIC superfamily (28):
Cfa006029, Cfa020206, Cfa011301, Cfa014617, Cfa000952, Cfa008398, Cfa004897, Cfa020205, Cfa016379, Cfa020824, Cfa000987, Cfa019094, Cfa020501, Cfa003808, Cfa013593, Cfa000049, Cfa004910, Cfa020637, Cfa013539, Cfa020204, Cfa013292, Cfa013186, Cfa005503, Cfa001876, Cfa013592,
Cfa017569, Cfa007783, Cfa007441

CorA family (11):
Cfa008878, Cfa011467, Cfa002336, Cfa008392, Cfa010112, Cfa027116, Cfa000990, Cfa004674, Cfa005490, Cfa004673, Cfa001872

AMT family (12):
Cfa017181, Cfa017162, Cfa014813, Cfa025300, Cfa006430, Cfa021931, Cfa017160, Cfa011690, Cfa021932, Cfa007036, Cfa006316, Cfa002497

Mechanosensitive ion channel (8):
Cfa005299, Cfa006883, Cfa012583, Cfa013793, Cfa014017, Cfa018009, Cfa018010, Cfa026226

Mechanosensitive cation channel (1):
Cfa007009

Calcium-permeable channel (13):
Cfa010895, Cfa007593, Cfa000887, Cfa007024, Cfa000171, Cfa008928, Cfa000888, Cfa014337, Cfa000173, Cfa006106, Cfa013723, Cfa000172, Cfa012554

Chloride anion channel (1):
Cfa003938

Ligand-gated cation channel (26):
Cfa000560, Cfa000561, Cfa000562, Cfa004791, Cfa004960, Cfa005373, Cfa007090, Cfa007092, Cfa007093, Cfa007094, Cfa007096, Cfa007097, Cfa013533, Cfa013534, Cfa014117, Cfa014414, Cfa014692, Cfa014693, Cfa014694, Cfa015227, Cfa017848, Cfa017849, Cfa017893, Cfa018108, Cfa019347,
Cfa019612

MapMan bin: Solute transport > channels
Identifier: 24.3
Parent bin: Solute transport
Child terms with annotated genes: Solute transport > channels > MIP family (33); Solute transport > channels > anion channel (SLAC) (4); Solute transport > channels > anion channel (QUAC/ALMT) (11); Solute transport > channels > copper cation channel (COPT) (6); Solute transport > channels > magnesium cation transporter (MMgT) (1); Solute transport > channels > MCU calcium uniporter complex (4); Solute transport > channels > fluoride anion export channel (FEX) (1); Solute transport > channels > mechanosensitive ion channel (Piezo) (1); Solute transport > channels > VIC superfamily (28); Solute transport > channels > CorA family (11); Solute transport > channels > AMT family (12); Solute transport > channels > mechanosensitive ion channel (MSL) (8); Solute transport > channels > mechanosensitive cation channel (MCA) (1); Solute transport > channels > calcium-permeable channel (OSCA) (13); Solute transport > channels > chloride anion channel (VCCN) (1); Solute transport > channels > ligand-gated cation channel (GLR) (26)
